Glyoxylate and dicarboxylate metabolism in Psychrobacter glaciei
Subsystem of Psychrobacter_glaciei_A27_bc71_testmultiplegenomes (TheMEMOLab/SalmonMicrobialGenomeAtlas_SMGA), a genome-scale metabolic model of Psychrobacter glaciei. It holds 6 reactions and 9 genes.
The model file names no subsystems; reactions are grouped by the subsystem or pathway that their identifiers have in BiGG, VMH, KEGG or MetaCyc, so a group may be only a fragment of its pathway.

1. hydrogen peroxide hydrogen peroxide oxidoreductase, EC 1.11.1.21, 1.11.1.6
   2 H2O + O2 → 2 Hydrogen peroxide  (cytosol)
   Genes: Psychrobacter_glaciei_A27_bc71__testmultiplegenomes.RAST.CDS.1503 or Psychrobacter_glaciei_A27_bc71__testmultiplegenomes.RAST.CDS.945

2. isocitrate glyoxylate lyase succinate forming, EC 4.1.3.1
   Isocitrate → Succinate + Glyoxylate  (cytosol)
   Genes: Psychrobacter_glaciei_A27_bc71__testmultiplegenomes.RAST.CDS.2447

3. 10 Formyltetrahydrofolate amidohydrolase, EC 3.5.1.10
   H2O + 10-Formyltetrahydrofolate → H+ + Formate + 5,6,7,8-Tetrahydrofolate  (cytosol)
   Genes: Psychrobacter_glaciei_A27_bc71__testmultiplegenomes.RAST.CDS.2606

4. Formate NAD plus oxidoreductase, EC 1.17.1.9, 1.2.1.2
   NAD+ + Formate → CO2 + NADH  (cytosol)
   Genes: Psychrobacter_glaciei_A27_bc71__testmultiplegenomes.RAST.CDS.2261

5. 2 Phosphoglycolate phosphohydrolase, EC 3.1.3.18
   H2O + 2-Phosphoglycolate → Phosphate + Glycolate  (cytosol)
   Genes: Psychrobacter_glaciei_A27_bc71__testmultiplegenomes.RAST.CDS.114 or Psychrobacter_glaciei_A27_bc71__testmultiplegenomes.RAST.CDS.339 or Psychrobacter_glaciei_A27_bc71__testmultiplegenomes.RAST.CDS.339 or Psychrobacter_glaciei_A27_bc71__testmultiplegenomes.RAST.CDS.547

6. L glutamate ferredoxin oxidoreductase transaminating, EC 1.4.7.1
   2 H+ + 2-Oxoglutarate + L-Glutamine + 2 Reduced ferredoxin → 2 L-Glutamate + 2 Oxidized ferredoxin  (cytosol)
   Genes: Psychrobacter_glaciei_A27_bc71__testmultiplegenomes.RAST.CDS.1297

Genes: Psychrobacter_glaciei_A27_bc71__testmultiplegenomes.RAST.CDS.1503, Psychrobacter_glaciei_A27_bc71__testmultiplegenomes.RAST.CDS.945, Psychrobacter_glaciei_A27_bc71__testmultiplegenomes.RAST.CDS.2447, Psychrobacter_glaciei_A27_bc71__testmultiplegenomes.RAST.CDS.2261, Psychrobacter_glaciei_A27_bc71__testmultiplegenomes.RAST.CDS.2606, Psychrobacter_glaciei_A27_bc71__testmultiplegenomes.RAST.CDS.114, Psychrobacter_glaciei_A27_bc71__testmultiplegenomes.RAST.CDS.339, Psychrobacter_glaciei_A27_bc71__testmultiplegenomes.RAST.CDS.547, Psychrobacter_glaciei_A27_bc71__testmultiplegenomes.RAST.CDS.1297